AGORA2 Escherichia coli MS 79 10: Aminosugar metabolism
Organism: Escherichia coli MS 79 10
13 reactions and 13 genes.

reaction | equation | compartment | EC | gene rule | PMID
ACNML: N-Acetylneuraminate lyase | N-acetylneuraminate -> N-acetyl-D-mannosamine + Pyruvate | cytosol | 4.1.3.3 | HMPREF9349_RS09920 | -
AMANK: N-Acetyl-D-Mannosamine Kinase | N-acetyl-D-mannosamine + ATP -> N-acetyl-D-mannosamine 6-phosphate(2-) + ADP + proton | cytosol | 2.7.1.60 | HMPREF9349_RS09935 | -
AMANAPEr: N-acetylmannosamine 6-phosphate epimerase | N-acetyl-D-mannosamine 6-phosphate(2-) <-> N-acetyl-D-glucosamine 6-phosphate(2-) | cytosol | 5.1.3.9 | HMPREF9349_RS09930 | -
AGDC: N-Acetylglucosamine-6-Phosphate Deacetylase | N-acetyl-D-glucosamine 6-phosphate(2-) + Water -> Acetate + D-Glucosamine 6-phosphate | cytosol | 3.5.1.25 | HMPREF9349_RS11600 | -
G6PDA: Glucosamine-6-Phosphate Deaminase | D-Glucosamine 6-phosphate + Water -> D-Fructose 6-phosphate + Ammonium | cytosol | 3.5.99.6 | HMPREF9349_RS11595 | -
GF6PTA: Glutamine-Fructose-6-Phosphate Transaminase | D-Fructose 6-phosphate + L-glutamine -> D-Glucosamine 6-phosphate + L-glutamate | cytosol | 2.6.1.16 | HMPREF9349_RS20940 | -
UAG2EMA: UDP-N-acetyl-D-glucosamine 2-epimerase (Hydrolysis) | Water + UDP-N-acetyl-alpha-D-glucosamine(2-) <-> N-acetyl-D-mannosamine + proton + UDP | cytosol | 3.2.1.183, 5.1.3.14, 5.1.3.7 | HMPREF9349_RS14500 | -
UAGDP: UDP-N-Acetylglucosamine Diphosphorylase | N-Acetyl-D-glucosamine 1-phosphate + proton + UTP -> Diphosphate + UDP-N-acetyl-alpha-D-glucosamine(2-) | cytosol | 2.7.7.23 | HMPREF9349_RS20935 and HMPREF9349_RS20935 | -
UAG2E: UDP-N-acetylglucosamine 2-epimerase | UDP-N-acetyl-alpha-D-glucosamine(2-) <-> UDP-N-acetyl-D-mannosamine | cytosol | 5.1.3.14 | HMPREF9349_RS14500 | -
UACMAMO: UDP-N-acetyl-D-mannosamine oxidoreductase | Water + 2 Nicotinamide adenine dinucleotide + UDP-N-acetyl-D-mannosamine -> 3 proton + 2 Nicotinamide adenine dinucleotide - reduced + UDP-N-acetyl-D-mannosaminouronate | cytosol | 1.1.1.336 | HMPREF9349_RS14495 | -
UAG4E: UDP-N-Acetylglucosamine 4-Epimerase | UDP-N-acetyl-alpha-D-glucosamine(2-) <-> UDP-N-acetyl-D-galactosamine(2-) | cytosol | 5.1.3.7 | HMPREF9349_RS12820 or (HMPREF9349_RS12820 or HMPREF9349_RS16210) | -
UAGAAT: UDP-N-acetylglucosamine acyltransferase | (R)-3-Hydroxytetradecanoyl-[acyl-carrier protein] + UDP-N-acetyl-alpha-D-glucosamine(2-) <-> acyl carrier protein + UDP-3-O-(3-hydroxytetradecanoyl)-N-acetylglucosamine | cytosol | 2.3.1.129 | HMPREF9349_RS08230 | -
UAGCVT_r: UDP-N-acetylglucosamine 1-carboxyvinyltransferase (EC 2.5.1.7) | Phosphoenolpyruvate + UDP-N-acetyl-alpha-D-glucosamine(2-) <-> hydrogenphosphate + UDP-N-acetyl-3-O-(1-carboxyvinyl)-D-glucosamine | cytosol | 2.5.1.7 | HMPREF9349_RS13410 | -